One subsystem of AGORA2 Paenibacillus lactis 154, a genome-scale metabolic model of Paenibacillus lactis 154, version 2.01: 10 reactions and 14 genes.
Reactions are grouped by the subsystem they have in other AGORA2 strains.

1. Erythrose 4-phosphate dehydrogenase, EC 1.2.1.72
   D-Erythrose 4-phosphate + H2O + NAD+ <=> 4-Phospho-D-erythronate + 2 H+ + NADH  (cytoplasm)
   Genes: 743719.3.4365.peg or 743719.3.4366.peg or 743719.3.5962.peg
   MetaNetX MNXR1822

2. Erythronate 4-phosphate (4per) dehydrogenase, EC 1.1.1.290
   4-Phospho-D-erythronate + NAD+ <=> H+ + NADH + 2-Oxo-3-hydroxy-4-phosphobutanoate  (cytoplasm)
   Genes: 743719.3.2643_4.peg or 743719.3.302_4.peg or 743719.3.4999_4.peg
   MetaNetX MNXR4160

3. O-Phospho-4-hydroxy-L-threonine:2-oxoglutarate aminotransferase, EC 2.6.1.52
   L-glutamate + 2-Oxo-3-hydroxy-4-phosphobutanoate <=> 2-Oxoglutarate + O-Phospho-4-hydroxy-L-threonine  (cytoplasm)
   Genes: 743719.3.134.peg
   MetaNetX MNXR32039

4. 4-Hydroxy-L-threonine synthase, EC 4.2.3.1
   H2O + O-Phospho-4-hydroxy-L-threonine => 4-Hydroxy-L-threonine + phosphate  (cytoplasm)
   Genes: g.27495.CDS.3531
   MetaNetX MNXR239

5. NAD-dependent threonine 4-phosphate dehydrogenase, EC 1.1.1.262
   NAD+ + O-Phospho-4-hydroxy-L-threonine <=> 2-Amino-3-oxo-4-phosphonooxybutyrate + H+ + NADH  (cytoplasm)
   Genes: 743719.3.5892_6.peg
   MetaNetX MNXR85368

6. 4-hydroxythreonine-4-phosphate dehydrogenase, EC 1.1.1.262
   2-Amino-3-oxo-4-phosphonooxybutyrate + H+ => 3-Amino-2-oxopropyl phosphate + CO2  (cytoplasm)
   Genes: g.27495.CDS.5081
   MetaNetX MNXR85587

7. Pyridoxine biosynthesis glutamine amidotransferase, EC 2.4.2.-
   Glyceraldehyde 3-phosphate + L-glutamine + D-ribulose 5-phosphate(2-) => L-glutamate + 3 H2O + H+ + phosphate + Pyridoxal 5-phosphate  (cytoplasm)
   Genes: 743719.3.peg.6184
   MetaNetX MNXR79873

8. Pyridoxamine Kinase, EC 2.7.1.35
   ATP + Pyridoxamine => ADP + H+ + Pyridoxamine 5-phosphate  (cytoplasm)
   Genes: g.27495.CDS.3526 or g.27495.CDS.5217 or g.27495.CDS.4321
   Rhea 25107; KEGG R02493; MetaNetX MNXR103357

9. Pyridoxal Kinase, EC 2.7.1.35
   ATP + Pyridoxal => ADP + H+ + Pyridoxal 5-phosphate  (cytoplasm)
   Genes: g.27495.CDS.3526 or g.27495.CDS.5217 or g.27495.CDS.4321
   Rhea 10227; KEGG R00174; MetaNetX MNXR103361

10. Pyridoxine Kinase, EC 2.7.1.35
   ATP + Pyridoxine => ADP + H+ + Pyridoxine 5-phosphate  (cytoplasm)
   Genes: g.27495.CDS.3526 or g.27495.CDS.5217 or g.27495.CDS.4321
   Rhea 25111; KEGG R01909; MetaNetX MNXR103362

Subsystem: Vitamin B6 metabolism